One subsystem of AGORA2 Campylobacter ureolyticus UMB0112, a genome-scale metabolic model of Campylobacter ureolyticus UMB0112, version 2.01: 3 reactions and 3 genes.

1. Acetoacetyl Coenzyme A:Acetate Coa-Transferase, EC 6.2.1.16
   Acetoacetate + ATP + Coenzyme A → Acetoacetyl-CoA + AMP + Diphosphate  (cytosol)
   Genes: unknown gene and CYJ41_RS04010
   Rhea 16120; KEGG R01357; MetaNetX MNXR95136

2. Phosphate acetyltransferase, EC 2.3.1.8
   hydrogenphosphate + Propanoyl-CoA → Coenzyme A + Propanoyl phosphate  (cytosol)
   Genes: CYJ41_RS05875
   MetaNetX MNXR4501

3. Propionate kinase, EC 2.7.2.1
   ADP + Propanoyl phosphate ⇌ ATP + Propionate  (cytosol)
   Genes: CYJ41_RS05880
   MetaNetX MNXR4375

Subsystem: Propanoate metabolism